Glycolysis in Moraxella caviae

Class: Carbohydrate degradation. Proteins placed by automatic annotation (unreviewed entries).

Sub-pathway: D-glyceraldehyde 3-phosphate and glycerone phosphate from D-glucose
Step 2 of 4: glucose-6-phosphate isomerase (EC 5.3.1.9). Genes: pgi (B0181_09285, A0A1S9ZX11)
  alpha-D-glucose 6-phosphate = beta-D-fructose 6-phosphate [RHEA:11816]
Step 4 of 4: fructose-bisphosphate aldolase (EC 4.1.2.13). Genes: B0181_04935 (A0A1T0A3D3)
  beta-D-fructose 1,6-bisphosphate = D-glyceraldehyde 3-phosphate + dihydroxyacetone phosphate [RHEA:14729]

Sub-pathway: D-glyceraldehyde 3-phosphate from glycerone phosphate
Step 1 of 1: triose-phosphate isomerase (EC 5.3.1.1). Genes: tpiA (B0181_01825, A0A1T0A9D8)
  D-glyceraldehyde 3-phosphate = dihydroxyacetone phosphate [RHEA:18585]

Sub-pathway: pyruvate from D-glyceraldehyde 3-phosphate
Step 2 of 5: phosphoglycerate kinase (EC 2.7.2.3). Genes: pgk (B0181_04945, A0A1T0A357)
  (2R)-3-phosphoglycerate + ATP = (2R)-3-phospho-glyceroyl phosphate + ADP [RHEA:14801]
Step 3 of 5: phosphoglycerate mutase (2,3-diphosphoglycerate-dependent) (EC 5.4.2.11); phosphoglycerate mutase (2,3-diphosphoglycerate-independent) (EC 5.4.2.12). Genes: gpmI (B0181_02175, A0A1T0A8Q0)
  (2R)-2-phosphoglycerate = (2R)-3-phosphoglycerate [RHEA:15901]
Step 4 of 5: phosphopyruvate hydratase (EC 4.2.1.11). Genes: eno (B0181_00915, A0A1T0ABG4)
  (2R)-2-phosphoglycerate = phosphoenolpyruvate + H2O [RHEA:10164]
